Brassinosteroid signaling

Organism: Citrus sinensis
Source: Plant Reactome R-CSI-5632095; GO: brassinosteroid mediated signaling pathway (GO:0009742)

Inferred computationally, by protein orthology, from the curated rice pathway; names of forms and residue numbers follow that pathway's proteins.

Part of: Hormone signaling, transport, and metabolism; Regulation of seed size

Steps, following the curated links (steps without a link are placed after those that make their inputs):

Step 1: Phosphorylated BZR/BES transportd to the cytosol
phosphoprylated BZR/BES [nucleoplasm] → phosphoprylated BZR/BES [cytosol]
Where:
  phosphoprylated BZR/BES = any of Homologues of Phospho BES, Homologues of Phospho BZR1
  Homologues of Phospho BES = any of phospho-orange1.1g020929m, phospho-orange1.1g022148m
  phospho-orange1.1g020929m: with O-phospho-L-serine
  phospho-orange1.1g022148m: with O-phospho-L-serine
  Homologues of Phospho BZR1 = any of phospho-orange1.1g020318m, phospho-orange1.1g020383m, phospho-orange1.1g020567m
  phospho-orange1.1g020318m: with O-phospho-L-serine
  phospho-orange1.1g020383m: with O-phospho-L-serine
  phospho-orange1.1g020567m: with O-phospho-L-serine

Step 2: Phospho BZR/BES is dephosphorylated
phosphoprylated BZR/BES → BZR/BES
Compartment: nucleoplasm
Enzyme or catalyst: PP2A, phosphoprotein phosphatase activity (EC 3.1.3.55)
Where:
  BZR/BES = any of Homologues of BES like (LOC_Os07g39220), Homologues of BZR1 (LOC_Os01g10610)
  Homologues of BES like (LOC_Os07g39220) = any of orange1.1g020929m, orange1.1g022148m
  Homologues of BZR1 (LOC_Os01g10610) = any of orange1.1g020318m, orange1.1g020383m, orange1.1g020567m
  PP2A = any of Homologues of PP2A-like (LOC_Os02g13110), Homologues of PP2A1 (LOC_Os06g36770), Homologues of PP2A2 (LOC_Os03g59060)
  Homologues of PP2A-like (LOC_Os02g13110) = any of orange1.1g010287m, orange1.1g043890m, orange1.1g010206m, orange1.1g010256m
  Homologues of PP2A1 (LOC_Os06g36770) = any of orange1.1g021866m, orange1.1g021898m
  Homologues of PP2A2 (LOC_Os03g59060) = any of orange1.1g021809m, orange1.1g023226m, orange1.1g022620m, orange1.1g021077m, orange1.1g021357m, orange1.1g021352m
Next: step 3

Step 3: Transcription of LIC
Outputs: Homologues of OsLIC
Compartment: nucleoplasm
Where:
  Homologues of OsLIC = any of orange1.1g041784m, orange1.1g041494m

Step 4: 14-3-3 retains Phospho BZR/BES in cytosol
Homologues of 14-3-3 (LOC_Os03g50290) + phosphoprylated BZR/BES → 14-3-3/Phosphorylated BZR complex
Compartment: cytosol
Negative regulators: 14-3-3/Phospho BKI1 complex
Where:
  Homologues of 14-3-3 (LOC_Os03g50290) = any of orange1.1g024620m, orange1.1g027732m, orange1.1g027558m
  14-3-3/Phosphorylated BZR complex = complex of Homologues of 14-3-3 (LOC_Os03g50290), phosphoprylated BZR/BES
  14-3-3/Phospho BKI1 complex = complex of Homologues of 14-3-3 (LOC_Os03g50290), Ghost homologue of Phospho BKI1

Step 5: Transcription of BZR
Outputs: BZR/BES
Compartment: nucleoplasm

Step 6: transcription of ILI1
Outputs: Homologues of ILI (LOC_Os04g54900)
Compartment: nucleoplasm
Activated by: BZR/BES
Negative regulators: Homologues of OsLIC
Where:
  Homologues of ILI (LOC_Os04g54900) = any of orange1.1g048534m, orange1.1g041198m

Step 7: transcription of IBH1
Outputs: orange1.1g032200m
Compartment: nucleoplasm
Activated by: Homologues of OsLIC
Negative regulators: BZR/BES | Homologues of ILI (LOC_Os04g54900)

Step 8: BZR recruits TPR
BZR/BES + TPL/TPR → BZR/TPR
Compartment: nucleoplasm
Where:
  TPL/TPR = any of Homologues of TPL/TPR1 (Os01g0254100), Homologues of TPL/TPR2
  Homologues of TPL/TPR1 (Os01g0254100) = any of orange1.1g001184m, orange1.1g001168m, orange1.1g001248m, orange1.1g001295m, orange1.1g001415m, orange1.1g001190m, orange1.1g001178m, orange1.1g001224m, orange1.1g001477m, orange1.1g002494m, orange1.1g001318m, orange1.1g001157m, orange1.1g001534m, orange1.1g001176m, orange1.1g001311m, orange1.1g001160m, orange1.1g001258m, orange1.1g001159m
  Homologues of TPL/TPR2 = any of orange1.1g002264m, orange1.1g001319m, orange1.1g001343m, orange1.1g001535m, orange1.1g001790m
  BZR/TPR = complex of BZR/BES, TPL/TPR

Step 9: BZR interacts with PIF4
BZR/BES + Homologues of PIF like (LOC_Os03g56950) → BZR/PIF4
Compartment: nucleoplasm
Where:
  Homologues of PIF like (LOC_Os03g56950) = any of orange1.1g009676m, orange1.1g009659m, orange1.1g012246m, orange1.1g016577m, orange1.1g007974m, orange1.1g009521m, orange1.1g009564m, orange1.1g008226m, orange1.1g007797m
  BZR/PIF4 = complex of BZR/BES, Homologues of PIF like (LOC_Os03g56950)

Step 10: BIM1 like interacts with BZR
Homologues of BIM1 like + BZR/BES → BZR/BIM1
Compartment: nucleoplasm
Where:
  Homologues of BIM1 like = any of orange1.1g020774m, orange1.1g022499m, orange1.1g019508m, orange1.1g020282m, orange1.1g019485m
  BZR/BIM1 = complex of Homologues of BIM1 like, BZR/BES

Step 11: OsBSU is phosphorylated
Homologues of OsBSU (LOC_Os05g05240) → Homologues of Phospho OsBSU
Compartment: cytosol
Enzyme or catalyst: Homologues of Phospho BSK1 [plasma membrane], protein serine/threonine kinase activity (EC 2.7.11.-)
Where:
  Homologues of OsBSU (LOC_Os05g05240) = any of orange1.1g001895m, orange1.1g002047m, orange1.1g001901m
  Homologues of Phospho OsBSU = any of phospho-orange1.1g001895m, phospho-orange1.1g002047m, phospho-orange1.1g001901m
  phospho-orange1.1g001895m: with O-phospho-L-serine
  phospho-orange1.1g002047m: with O-phospho-L-serine
  phospho-orange1.1g001901m: with O-phospho-L-serine
  Homologues of Phospho BSK1 = any of phospho-orange1.1g010340m, phospho-orange1.1g009750m, phospho-orange1.1g017813m, phospho-orange1.1g010529m
  phospho-orange1.1g010340m: with O-phospho-L-serine
  phospho-orange1.1g009750m: with O-phospho-L-serine
  phospho-orange1.1g017813m: with O-phospho-L-serine
  phospho-orange1.1g010529m: with O-phospho-L-serine

Step 12: phosphorylated BSU transported to nucleus
Homologues of Phospho OsBSU [cytosol] → Homologues of Phospho OsBSU [nucleoplasm]

Step 13: Transcription of DLT
Outputs: orange1.1g005954m
Compartment: nucleoplasm

Participating genes (70): orange1.1g001157m, orange1.1g001159m, orange1.1g001160m, orange1.1g001168m, orange1.1g001176m, orange1.1g001178m, orange1.1g001184m, orange1.1g001190m, orange1.1g001224m, orange1.1g001248m, orange1.1g001258m, orange1.1g001295m, orange1.1g001311m, orange1.1g001318m, orange1.1g001319m, orange1.1g001343m, orange1.1g001415m, orange1.1g001477m, orange1.1g001534m, orange1.1g001535m, orange1.1g001790m, orange1.1g001895m, orange1.1g001901m, orange1.1g002047m, orange1.1g002264m, orange1.1g002494m, orange1.1g005954m, orange1.1g007797m, orange1.1g007974m, orange1.1g008226m, orange1.1g009521m, orange1.1g009564m, orange1.1g009659m, orange1.1g009676m, orange1.1g009750m, orange1.1g010206m, orange1.1g010256m, orange1.1g010287m, orange1.1g010340m, orange1.1g010529m, orange1.1g012246m, orange1.1g016577m, orange1.1g017813m, orange1.1g019485m, orange1.1g019508m, orange1.1g020282m, orange1.1g020318m, orange1.1g020383m, orange1.1g020567m, orange1.1g020774m, orange1.1g020929m, orange1.1g021077m, orange1.1g021352m, orange1.1g021357m, orange1.1g021809m, orange1.1g021866m, orange1.1g021898m, orange1.1g022148m, orange1.1g022499m, orange1.1g022620m, orange1.1g023226m, orange1.1g024620m, orange1.1g027558m, orange1.1g027732m, orange1.1g032200m, orange1.1g041198m, orange1.1g041494m, orange1.1g041784m, orange1.1g043890m, orange1.1g048534m